Tetrahydrofolate interconversion in Opisthorchis felineus

Class: One-carbon metabolism. Proteins placed by automatic annotation (unreviewed entries).

Member: glycine hydroxymethyltransferase (EC 2.1.2.1). Genes: CRM22_010309 (A0A4S2KZL5), CRM22_010087 (A0A4S2L205), CRM22_004537 (A0A4S2LVN4)
  (6R)-5,10-methylene-5,6,7,8-tetrahydrofolate + glycine + H2O = (6S)-5,6,7,8-tetrahydrofolate + L-serine [RHEA:15481]
